MapMan bin: Photosynthesis > photophosphorylation > photosystem I > PS-I complex > component PsaO
Species: Ostreococcus lucimarinus
Database: MapMan bin assignment (Mercator4 X4, Ensembl Plants 39)
Identifier: 1.1.4.2.15
Parent bin: Photosynthesis > photophosphorylation > photosystem I > PS-I complex

Genes assigned to this bin (1):
- psaO (possible psaO, PSI-O, photosystem I polypeptide)
